Gut microbiome atlas model msp_1556: Amino sugar and nucleotide sugar metabolism
Organism: Holdemania filiformis (metagenomic species pangenome msp_1556)
10 reactions.
The model file names no subsystems; reactions are grouped by the subsystem or pathway that their identifiers have in BiGG, VMH, KEGG or MetaCyc, so a group may be only a fragment of its pathway.

- H2O + Chitobiose -> 2 N-Acetyl-D-glucosamine in the cytosol. Hexosaminidase (EC 3.2.1.52), no gene assigned.
- H+ + N-Acetyl-D-glucosamine + Protein N-pros-phosphohistidine -> N-Acetyl-D-glucosamine 6-phosphate + Protein histidine in the cytosol. Protein-N(pai)-phosphohistidine:sugar N(pai)-phosphotransferase (EC 2.7.1.69), no gene assigned.
- H2O + N-Acetyl-D-glucosamine 6-phosphate -> Acetate + D-Glucosamine phosphate in the cytosol. N-Acetyl-D-glucosamine-6-phosphate amidohydrolase (EC 3.5.1.25), no gene assigned.
- H2O + D-Glucosamine phosphate <-> NH3 + D-fructose-6-phosphate in the cytosol. D-Glucosamine-6-phosphate ketol-isomerase(deaminating) (EC 3.5.99.6), no gene assigned.
- D-Glucosamine1-phosphate <-> D-Glucosamine phosphate in the cytosol. D-Glucosamine 1-phosphate 1,6-phosphomutase (EC 5.4.2.10, 5.4.2.2), no gene assigned.
- Acetyl-CoA + D-Glucosamine1-phosphate -> CoA + H+ + N-Acetyl-D-glucosamine1-phosphate in the cytosol. Acetyl-CoA:D-glucosamine-1-phosphate N-acetyltransferase (EC 2.3.1.157, 2.3.1.4), no gene assigned.
- UTP + N-Acetyl-D-glucosamine1-phosphate <-> PPi + UDP-N-acetylglucosamine in the cytosol. UTP:N-acetyl-alpha-D-glucosamine-1-phosphate uridylyltransferase (EC 2.7.7.23), no gene assigned.
- UDP-N-acetylglucosamine + Phosphoenolpyruvate <-> Phosphate + H+ + UDP-N-acetylglucosamine enolpyruvate in the cytosol. Phosphoenolpyruvate:UDP-N-acetyl-D-glucosamine (EC 2.5.1.7), no gene assigned.
- NADH + H+ + UDP-N-acetylglucosamine enolpyruvate -> NAD + UDP-MurNAc in the cytosol. UDP-N-acetylmuramate:NADP+ oxidoreductase (EC 1.1.1.158), no gene assigned.
- NADPH + H+ + UDP-N-acetylglucosamine enolpyruvate -> NADP + UDP-MurNAc in the cytosol. UDP-N-acetylmuramate:NADP+ oxidoreductase (EC 1.1.1.158), no gene assigned.